7-cyano-7-deazaguanine biosynthesis in Candidatus Electrothrix communis

Class: Purine metabolism. Proteins placed by automatic annotation (unreviewed entries).

Member: 6-carboxytetrahydropterin synthase (EC 4.1.2.50). Genes: VT98_10324 (A0A444J8Z6)
  7,8-dihydroneopterin 3'-triphosphate + H2O = 6-carboxy-5,6,7,8-tetrahydropterin + triphosphate + acetaldehyde + 2 H(+) [RHEA:27966]
Member: 7-carboxy-7-deazaguanine synthase (EC 4.3.99.3). Genes: queE (VT98_10323, A0A3S3UDY2)
  6-carboxy-5,6,7,8-tetrahydropterin + H(+) = 7-carboxy-7-carbaguanine + NH4(+) [RHEA:27974]
